# Phosphatidylinositol 4,5-bisphosphate 3-kinase catalytic subunit alpha isoform

Organism: Bos taurus

## Subunits
Phosphatidylinositol 4,5-bisphosphate 3-kinase catalytic subunit alpha isoform (PIK3CA, UniProt P32871), EC 2.7.1.153, 2.7.11.1. Phosphoinositide-3-kinase (PI3K) that phosphorylates PtdIns (Phosphatidylinositol), PtdIns4P (Phosphatidylinositol 4-phosphate) and PtdIns(4,5)P2 (Phosphatidylinositol 4,5-bisphosphate) to generate phosphatidylinositol 3,4,5-trisphosphate (PIP3). PIP3 plays a key role by recruiting PH domain-containing proteins to the membrane, including AKT1 and PDPK1, activating signaling cascades involved in cell growth, survival, proliferation, motility and morphology. Participates in cellular signaling in response to various growth factors. Involved in the activation of AKT1 upon stimulation by receptor tyrosine kinases ligands such as EGF, insulin, IGF1, VEGFA and PDGF. Involved in signaling via insulin-receptor substrate (IRS) proteins. Essential in endothelial cell migration during vascular development through VEGFA signaling, possibly by regulating RhoA activity. Required for lymphatic vasculature development, possibly by binding to RAS and by activation by EGF and FGF2, but not by PDGF. Regulates invadopodia formation through the PDPK1-AKT1 pathway. Participates in cardiomyogenesis in embryonic stem cells through a AKT1 pathway. Participates in vasculogenesis in embryonic stem cells through PDK1 and protein kinase C pathway (By similarity). Also has serine-protein kinase activity: phosphorylates PIK3R1 (p85alpha regulatory subunit), EIF4EBP1 and HRAS. Plays a role in the positive regulation of phagocytosis and pinocytosis (By similarity).
Phosphatidylinositol 3-kinase regulatory subunit alpha (PIK3R1, UniProt P23727). Binds to activated (phosphorylated) protein-Tyr kinases, through its SH2 domain, and acts as an adapter, mediating the association of the p110 catalytic unit to the plasma membrane. Necessary for the insulin-stimulated increase in glucose uptake and glycogen synthesis in insulin-sensitive tissues. Plays an important role in signaling in response to FGFR1, FGFR2, FGFR3, FGFR4, KITLG/SCF, KIT, PDGFRA and PDGFRB. Likewise, plays a role in ITGB2 signaling. Modulates the cellular response to ER stress by promoting nuclear translocation of XBP1 in a ER stress- and/or insulin-dependent manner during metabolic overloading in the liver and hence plays a role in glucose tolerance improvement (By similarity).

## Reactions catalysed
PI(16:0/18:1(9Z)) + Adenosine triphosphate => PIP(18:1(9Z)/16:0) + Adenosine diphosphate
PIP[4'](16:0/18:1(9Z)) + Adenosine triphosphate => PIP2(16:0/18:1(9Z)) + Adenosine diphosphate
PIP2[4,5](16:0/18:1(9Z))  + Adenosine triphosphate => PIP3(16:0/18:1(9Z)) + Adenosine diphosphate